Lipid metabolism > sphingolipid biosynthesis > sphingoid long-chain base kinase
Triticum aestivum, MapMan bin assignment (PLAZA 5.0)

Identifier: 5.4.8
Parent bin: Lipid metabolism > sphingolipid biosynthesis

Genes assigned to this bin (9):
- LOC123046177 (sphingoid long-chain bases kinase 1)
- LOC123048803 (sphingoid long-chain bases kinase 1)
- LOC123054057 (sphingoid long-chain bases kinase 1)
- LOC123124510 (sphingoid long-chain bases kinase 1)
- LOC123147385 (sphingoid long-chain bases kinase 1)
- LOC123155866 (sphingoid long-chain bases kinase 1)
- LOC123163770 (sphingoid long-chain bases kinase 1)
- LOC123181336 (sphingoid long-chain bases kinase 1)
- LOC123189946 (sphingoid long-chain bases kinase 1)
